One subsystem of EMBL GEMs Acinetobacter brisouii CIP 110357, a genome-scale metabolic model of Acinetobacter brisouii CIP 110357: 13 reactions and 19 genes.
The model file names no subsystems; reactions are grouped by the subsystem or pathway that their identifiers have in BiGG, VMH, KEGG or MetaCyc, so a group may be only a fragment of its pathway.

1. Oxoglutarate dehydrogenase (dihydrolipoamide S-succinyltransferase), EC 2.3.1.61
   Coenzyme A + S Succinyldihydrolipoamide → Succinyl-CoA + Dihydrolipoamide  (cytosol)
   Genes: odhB

2. Succinyl-CoA synthetase (ADP-forming), EC 6.2.1.5
   ATP + Coenzyme A + Succinate ⇌ ADP + Phosphate + Succinyl-CoA  (cytosol)
   Genes: sucC and sucD

3. Fumarase, EC 4.2.1.2
   Fumarate + H2O ⇌ L-Malate  (cytosol)
   Genes: P255_RS02440 or fumC

4. Malate dehydrogenase, EC 1.1.1.37
   L-Malate + Nicotinamide adenine dinucleotide ⇌ H+ + Nicotinamide adenine dinucleotide - reduced + Oxaloacetate  (cytosol)
   Genes: P255_RS01790

5. Citrate synthase, EC 2.3.3.3
   Acetyl-CoA + H2O + Oxaloacetate → Citrate + Coenzyme A + H+  (cytosol)
   Genes: gltA

6. Aconitase, EC 4.2.1.3
   Citrate ⇌ Isocitrate  (cytosol)
   Genes: P255_RS05190 or acnA

7. Aconitase (half-reaction B, Isocitrate hydro-lyase), EC 4.2.1.3
   Cis-Aconitate + H2O ⇌ Isocitrate  (cytosol)
   Genes: P255_RS05190 or acnA

8. Isocitrate dehydrogenase (NADP), EC 1.1.1.42
   Isocitrate + Nicotinamide adenine dinucleotide phosphate ⇌ 2-Oxoglutarate + CO2 + Nicotinamide adenine dinucleotide phosphate - reduced  (cytosol)
   Genes: P255_RS08780 or icd

9. 2-Oxogluterate dehydrogenase, EC 2.3.1.61
   2-Oxoglutarate + Coenzyme A + Nicotinamide adenine dinucleotide → CO2 + Nicotinamide adenine dinucleotide - reduced + Succinyl-CoA  (cytosol)
   Genes: P255_RS03255 and odhB and lpdA

10. Aconitase (half-reaction A, Citrate hydro-lyase), EC 4.2.1.3
   Citrate ⇌ Cis-Aconitate + H2O  (cytosol)
   Genes: P255_RS05190 or acnA

11. Malate dehydrogenase (ubiquinone 8 as acceptor)
   L-Malate + Ubiquinone-8 → Oxaloacetate + Ubiquinol-8  (cytosol)
   Genes: mqo

12. Malate dehydrogenase (menaquinone 8 as acceptor)
   L-Malate + Menaquinone 8 → Menaquinol 8 + Oxaloacetate  (cytosol)
   Genes: mqo

13. Succinate dehydrogenase, EC 1.3.5.1
   Flavin adenine dinucleotide reduced + Fumarate → Flavin adenine dinucleotide oxidized + Succinate  (cytosol)
   Genes: P255_RS13960 or (P255_RS03250 and sdhC and sdhD and sdhA)

Genes: P255_RS05190, acnA, odhB, P255_RS03255, lpdA, gltA, P255_RS02440, fumC, P255_RS08780, icd, P255_RS01790, mqo, P255_RS13960, P255_RS03250, sdhC, sdhD, sdhA, sucC, sucD

Subsystem: Citric Acid Cycle